UMP biosynthesis via de novo pathway in Cellulomonas humilata

Class: Pyrimidine metabolism. Proteins placed by automatic annotation (unreviewed entries).

Sub-pathway: (S)-dihydroorotate from bicarbonate
Step 1 of 3: carbamoyl-phosphate synthase (glutamine-hydrolyzing) (EC 6.3.5.5); glutaminase (EC 3.5.1.2). Genes: carA (HP550_10490, A0A7Y6A387)
  hydrogencarbonate + L-glutamine + 2 ATP + H2O = carbamoyl phosphate + L-glutamate + 2 ADP + phosphate + 2 H(+) [RHEA:18633]
  L-glutamine + H2O = L-glutamate + NH4(+) [RHEA:15889]
Step 1 of 3: carbamoyl-phosphate synthase (glutamine-hydrolyzing) (EC 6.3.5.5); carbamoyl-phosphate synthase (ammonia) (EC 6.3.4.16). Genes: carB (HP550_10495, A0A7Y6A105)
  hydrogencarbonate + L-glutamine + 2 ATP + H2O = carbamoyl phosphate + L-glutamate + 2 ADP + phosphate + 2 H(+) [RHEA:18633]
  hydrogencarbonate + NH4(+) + 2 ATP = carbamoyl phosphate + 2 ADP + phosphate + 2 H(+) [RHEA:18029]
Step 2 of 3: aspartate carbamoyltransferase (EC 2.1.3.2). Genes: pyrB (HP550_10475, A0A7Y6A0Y5)
  carbamoyl phosphate + L-aspartate = N-carbamoyl-L-aspartate + phosphate + H(+) [RHEA:20013]
Step 3 of 3: dihydroorotase (EC 3.5.2.3). Genes: pyrC (HP550_10480, A0A7Y6A2X0)
  (S)-dihydroorotate + H2O = N-carbamoyl-L-aspartate + H(+) [RHEA:24296]

Sub-pathway: orotate from (S)-dihydroorotate (quinone route)
Step 1 of 1: dihydroorotate dehydrogenase (quinone) (EC 1.3.5.2). Genes: pyrD (HP550_02485, A0A7Y6DWQ2)
  (S)-dihydroorotate + a quinone = orotate + a quinol [RHEA:30187]

Sub-pathway: UMP from orotate
Step 1 of 2: orotate phosphoribosyltransferase (EC 2.4.2.10). Genes: pyrE (HP550_00415, A0A7Y6DW82)
  orotidine 5'-phosphate + diphosphate = orotate + 5-phospho-alpha-D-ribose 1-diphosphate [RHEA:10380]
Step 2 of 2: orotidine-5'-phosphate decarboxylase (EC 4.1.1.23). Genes: pyrF (HP550_10500, A0A7Y6DWP7)
  orotidine 5'-phosphate + H(+) = UMP + CO2 [RHEA:11596]
